Aldehyde dehydrogenase, mitochondrial (Aldehyde dehydrogenase family 16 member A1, Aldh16a1, UniProt Q571I9)

Organism: Mus musculus
Copies in the complex: 4

Reactions catalysed
3-Aminopropionaldehyde + NAD + Water => β-Alanine + NADH + Hydrogen Ion
Acetaldehyde + NAD + Water => Acetic acid + NADH + Hydrogen Ion
Pyruvaldehyde + NAD => Pyruvic acid + NADH + Water
Imidazole-4-acetaldehyde + NAD + Water => Imidazoleacetic acid + NADH + Hydrogen Ion
Pristanal + Coenzyme A => Pristanoyl-CoA
(S)-Methylmalonic acid semialdehyde + NAD + Water => Methylmalonic acid + NADH
5-Hydroxyindoleacetaldehyde + NAD + Water => 5-Hydroxyindoleacetic acid + NADH
Indoleacetaldehyde + NAD + Water => Indoleacetic acid + NADH